# Vesicle trafficking > post-Golgi trafficking > target membrane fusion > regulation

Organism: Marchantia polymorpha
Source: MapMan bin assignment (PLAZA 5.0)

Vesicle trafficking > post-Golgi trafficking > target membrane fusion > regulation > regulatory protein (VPS45) (1):
Mapoly0133s0009

Vesicle trafficking > post-Golgi trafficking > target membrane fusion > regulation > regulatory protein (TMS) (1):
- Mapoly0063s0003

Vesicle trafficking > post-Golgi trafficking > target membrane fusion > regulation > regulatory ATPase (NSF/SEC18) (1):
- Mapoly0104s0033

Vesicle trafficking > post-Golgi trafficking > target membrane fusion > regulation > regulatory protein (alpha-SNAP/SEC17) (2):
- Mapoly0004s0238
- Mapoly0033s0169

Identifier: 22.3.5.2
Parent bin: Vesicle trafficking > post-Golgi trafficking > target membrane fusion
Child terms with annotated genes: Vesicle trafficking > post-Golgi trafficking > target membrane fusion > regulation > regulatory protein (VPS45) (1); Vesicle trafficking > post-Golgi trafficking > target membrane fusion > regulation > regulatory protein (TMS) (1); Vesicle trafficking > post-Golgi trafficking > target membrane fusion > regulation > regulatory ATPase (NSF/SEC18) (1); Vesicle trafficking > post-Golgi trafficking > target membrane fusion > regulation > regulatory protein (alpha-SNAP/SEC17) (2)
